GMP biosynthesis in Pseudomonas helleri

Class: Purine metabolism. Proteins placed by automatic annotation (unreviewed entries).

Sub-pathway: GMP from XMP (L-Gln route)
Step 1 of 1: GMP synthase (glutamine-hydrolyzing) (EC 6.3.5.2). Genes: guaA (GHO30_15955, A0A7X2BSN6)
  XMP + L-glutamine + ATP + H2O = GMP + L-glutamate + AMP + diphosphate + 2 H(+) [RHEA:11680]
